Oxidative phosphorylation in Pseudidiomarina sediminum

Class: Energy metabolism. Proteins placed by automatic annotation (unreviewed entries).

Member: cytochrome-c oxidase (EC 7.1.1.9). Genes: ccoN (CWI80_00860, A0A432Z7T7), ctaD (CWI80_05685, A0A432ZA90)
  4 Fe(II)-[cytochrome c] + O2 + 8 H(+)(in) = 4 Fe(III)-[cytochrome c] + 2 H2O + 4 H(+)(out) [RHEA:11436]
Other members. Genes: ccoP (CWI80_00875, A0A432Z7U4)
